4-amino-4-deoxy-beta-L-arabinose-lipid A biosynthesis in Erwinia tracheiphila

Class: Lipopolysaccharide metabolism. Proteins placed by automatic annotation (unreviewed entries).

Other members. Genes: arnT (SY86_00655, A0A0M2KM55)
